Organism: Halanaeroarchaeum sulfurireducens HSR2, genome GCF_001011115.1 (Euryarchaeota); 4 of 9 orthologous groups of one pathway present.

- UbiA, 4-hydroxybenzoate polyprenyltransferase (COG0382; EC 2.5.1.39): HLASF_RS01165 (WP_050049280.1, 277 aa), HLASF_RS04125 (WP_079977781.1, 312 aa), HLASF_RS05215 (WP_050048305.1, 280 aa)
- UbiD, 3-polyprenyl-4-hydroxybenzoate decarboxylase catalytic subunit (COG0043; EC 4.1.1.98): HLASF_RS04050 (WP_050048103.1, 434 aa)
- UbiX, 3-polyprenyl-4-hydroxybenzoate decarboxylase partner subunit (COG0163; EC 2.5.1.129): HLASF_RS04065 (WP_050048106.1, 188 aa)
- AarF, Probable protein kinase of UbiI (COG0661): HLASF_RS08935 (WP_050048986.1, 555 aa)
Not found in this genome: UbiC (COG3161), UbiH (COG0654), UbiG (COG2227), COQ7 (COG2941), COQ4 (COG5031)

Pathway or system: Ubiquinone biosynthesis.
